Organism: Brassica rapa
Source: MapMan bin assignment (PLAZA 5.0)

Glutamyl-tRNA synthetase (1):
BraA06t26018Z

Glutamyl-tRNA reductase (5):
BraA01t02484Z BraA01t03055Z BraA06t24081Z BraA09t37471Z BraA09t41871Z

Glutamyl-tRNA reductase regulation (4):
BraA01t03481Z, BraA03t13009Z, BraA05t21640Z, BraA05t22344Z

Glutamate-1-semialdehyde-2,1-aminomutase (2):
BraA09t36484Z, BraA06t25970Z

MapMan bin: Coenzyme metabolism > tetrapyrrol biosynthesis > 5-aminolevulinic acid formation
Identifier: 7.12.1
Parent bin: Coenzyme metabolism > tetrapyrrol biosynthesis
Child terms with annotated genes: Coenzyme metabolism > tetrapyrrol biosynthesis > 5-aminolevulinic acid formation > glutamyl-tRNA synthetase (GluRS) (1); Coenzyme metabolism > tetrapyrrol biosynthesis > 5-aminolevulinic acid formation > glutamyl-tRNA reductase (5); Coenzyme metabolism > tetrapyrrol biosynthesis > 5-aminolevulinic acid formation > glutamyl-tRNA reductase regulation (4); Coenzyme metabolism > tetrapyrrol biosynthesis > 5-aminolevulinic acid formation > glutamate-1-semialdehyde-2,1-aminomutase (2)
